Organism: Quercus lobata
Source: MapMan bin assignment (PLAZA 5.0)

Polymerase alpha complex (6):
ICU2 POLA2 POLA3 QL02p017501 QL03p051875 QL03p057485

Polymerase delta complex (3):
- POLD3 (DNA-directed DNA polymerase)
- POLD2 (DNA polymerase delta small subunit)
- QL10p042354

Polymerase epsilon complex (5):
LOC115979777 NF-YB11 QL02p000117 QL93p0107_0380 QL10p033089

Platform (8):
- RFC2 (replication factor C 2)
- PCNA2 (proliferating cell nuclear antigen 2)
- QL09p033191
- QL01p019084
- QL01p019105
- QL08p062470
- RFC3 (replication factor C subunit 3)
- EMB2775 (ATPase family associated with various cellular activities (AAA))

Binding RPA complex (8):
LOC115970982, LOC115970984, LOC115977434, LOC115987074, QL07p038661, RPA1A, RPA2, RPA70B

MapMan bin: Cell cycle organisation > DNA replication > elongation
Identifier: 13.2.3
Parent bin: Cell cycle organisation > DNA replication
Child terms with annotated genes: Cell cycle organisation > DNA replication > elongation > DNA polymerase alpha complex (6); Cell cycle organisation > DNA replication > elongation > DNA polymerase delta complex (3); Cell cycle organisation > DNA replication > elongation > DNA polymerase epsilon complex (5); Cell cycle organisation > DNA replication > elongation > DNA-tracking platform (8); Cell cycle organisation > DNA replication > elongation > single-stranded-DNA binding RPA complex (8)
